MapMan bin: Protein homeostasis > autophagy > nucleation complexes > regulatory component VPS30/ATG6
Species: Zea mays
Database: MapMan bin assignment (MapMan store resource 537)
Identifier: 19.3.2.2
Parent bin: Protein homeostasis > autophagy > nucleation complexes

Genes assigned to this bin (2):
- LOC103636340 (beclin-1-like protein)
- LOC732797 (beclin 1 protein)
